L-rhamnose metabolism in Puniceibacterium sediminis

Class: Carbohydrate metabolism. Proteins placed by automatic annotation (unreviewed entries).

Member: L-rhamnose mutarotase (EC 5.1.3.32). Genes: rhaM (SAMN06265370_110119, A0A238XE43)
  alpha-L-rhamnose = beta-L-rhamnose [RHEA:25584]
